A KEGG organism pathway
Organism: Mycobacterium vicinigordonae (Prokaryotes > Bacteria > Actinomycetota > Mycobacterium)
Derived from the reference map by orthology, which does not show that the pathway is active here.

Reaction sequence 1 (genes listed for only part of it)
Step 1: trans-Cinnamate => cis-3-(3-Carboxyethenyl)-3,5-cyclohexadiene-1,2-diol. trans-Cinnamate + Oxygen + NADH + H+ <=> cis-3-(3-Carboxyethenyl)-3,5-cyclohexadiene-1,2-diol + NAD+ (R06783, EC 1.14.12.19). Catalysed by 3-phenylpropionate/trans-cinnamate dioxygenase ferredoxin reductase component: H0P51_02445, H0P51_14185, H0P51_21050; 3-phenylpropionate/trans-cinnamate dioxygenase ferredoxin component: H0P51_21100.
Step 2: cis-3-(3-Carboxyethenyl)-3,5-cyclohexadiene-1,2-diol => trans-2,3-Dihydroxycinnamate. cis-3-(3-Carboxyethenyl)-3,5-cyclohexadiene-1,2-diol + NAD+ <=> trans-2,3-Dihydroxycinnamate + NADH + H+ (R06785, EC 1.3.1.87). Catalysed by 2,3-dihydroxy-2,3-dihydrophenylpropionate dehydrogenase: H0P51_21145.
Step 3: From the substrate of step 1: trans-Cinnamate => trans-3-Hydroxycinnamate. Reaction R06781. No gene is listed for this step.
Step 4: trans-3-Hydroxycinnamate => trans-2,3-Dihydroxycinnamate. trans-3-Hydroxycinnamate + Oxygen + NADH + H+ <=> trans-2,3-Dihydroxycinnamate + H2O + NAD+ (R06787, EC 1.14.13.127). Catalysed by 3-(3-hydroxy-phenyl)propionate hydroxylase: H0P51_00385, H0P51_01135, H0P51_16110, H0P51_24515.
Step 5: trans-2,3-Dihydroxycinnamate => 2-Hydroxy-6-ketononatrienedioate. trans-2,3-Dihydroxycinnamate + Oxygen <=> 2-Hydroxy-6-ketononatrienedioate (R06788, EC 1.13.11.16). Catalysed by 2,3-dihydroxyphenylpropionate 1,2-dioxygenase: H0P51_24510.
Step 6: 2-Hydroxy-6-ketononatrienedioate => 2-Hydroxy-2,4-pentadienoate. 2-Hydroxy-6-ketononatrienedioate + H2O <=> 2-Hydroxy-2,4-pentadienoate + Fumarate (R06789, EC 3.7.1.14). Catalysed by 2-hydroxy-6-oxonona-2,4-dienedioate hydrolase: H0P51_24245, H0P51_24520.
Step 7: 2-Hydroxy-2,4-pentadienoate => 4-Hydroxy-2-oxopentanoate. 2-Hydroxy-2,4-pentadienoate + H2O <=> 4-Hydroxy-2-oxopentanoate (R02601, EC 4.2.1.80). Catalysed by 2-keto-4-pentenoate hydratase: H0P51_00390, H0P51_02515, H0P51_25610.
Step 8: 4-Hydroxy-2-oxopentanoate => Acetaldehyde. Acetaldehyde + Pyruvate <=> 4-Hydroxy-2-oxopentanoate (R00750, EC 4.1.3.39). Catalysed by 4-hydroxy 2-oxovalerate aldolase: dmpG (H0P51_01125), dmpG (H0P51_02525), dmpG (H0P51_25600).
Step 9: Acetaldehyde <=> Acetyl-CoA. Acetaldehyde + CoA + NAD+ <=> Acetyl-CoA + NADH + H+ (R00228, EC 1.2.1.10). Catalysed by acetaldehyde dehydrogenase: H0P51_01130, H0P51_02520, H0P51_25605.

Reaction sequence 2 (genes listed for only part of it)
Step 1: Phenylacetic acid => Phenylacetyl-CoA. ATP + Phenylacetic acid + CoA <=> AMP + Diphosphate + Phenylacetyl-CoA (R02539, EC 6.2.1.30). Catalysed by phenylacetate-CoA ligase: paaF (H0P51_10360).
Step 2: Phenylacetyl-CoA => 2-(1,2-Epoxy-1,2-dihydrophenyl)acetyl-CoA. Phenylacetyl-CoA + Oxygen + NADPH + H+ <=> 2-(1,2-Epoxy-1,2-dihydrophenyl)acetyl-CoA + H2O + NADP+ (R09838, EC 1.14.13.149). Catalysed by ring-1,2-phenylacetyl-CoA epoxidase subunit PaaA: paaA (H0P51_10335); ring-1,2-phenylacetyl-CoA epoxidase subunit PaaB: paaB (H0P51_10340); ring-1,2-phenylacetyl-CoA epoxidase subunit PaaC: paaC (H0P51_10345); ring-1,2-phenylacetyl-CoA epoxidase subunit PaaD: paaJ (H0P51_10350); ring-1,2-phenylacetyl-CoA epoxidase subunit PaaE: paaK (H0P51_10355).
Step 3: 2-(1,2-Epoxy-1,2-dihydrophenyl)acetyl-CoA <=> 2-Oxepin-2(3H)-ylideneacetyl-CoA (R09837, EC 5.3.3.18). Catalysed by 2-(1,2-epoxy-1,2-dihydrophenyl)acetyl-CoA isomerase: H0P51_00605, H0P51_08275, H0P51_08285, H0P51_08485, H0P51_10330, H0P51_20125.
Step 4: 2-Oxepin-2(3H)-ylideneacetyl-CoA => 3-Oxo-5,6-dehydrosuberyl-CoA semialdehyde. 2-Oxepin-2(3H)-ylideneacetyl-CoA + H2O <=> 3-Oxo-5,6-dehydrosuberyl-CoA semialdehyde (R09836, EC 3.3.2.12). Catalysed by oxepin-CoA hydrolase / 3-oxo-5,6-dehydrosuberyl-CoA semialdehyde dehydrogenase: paaZ (H0P51_10320).
Step 5: 3-Oxo-5,6-dehydrosuberyl-CoA semialdehyde => 3-Oxo-5,6-dehydrosuberyl-CoA. 3-Oxo-5,6-dehydrosuberyl-CoA semialdehyde + NADP+ + H2O <=> 3-Oxo-5,6-dehydrosuberyl-CoA + NADPH + H+ (R09820, EC 1.2.1.91). Catalysed by oxepin-CoA hydrolase / 3-oxo-5,6-dehydrosuberyl-CoA semialdehyde dehydrogenase: paaZ.
Step 6: 3-Oxo-5,6-dehydrosuberyl-CoA => 5-Carboxy-2-pentenoyl-CoA. 3-Oxo-5,6-dehydrosuberyl-CoA + CoA <=> 5-Carboxy-2-pentenoyl-CoA + Acetyl-CoA (R09839, EC 2.3.1.223). Catalysed by 2-(1,2-epoxy-1,2-dihydrophenyl)acetyl-CoA isomerase: H0P51_00605, H0P51_08275, H0P51_08285, H0P51_08485, H0P51_10330, H0P51_20125.
Step 7: 5-Carboxy-2-pentenoyl-CoA => (3S)-3-Hydroxyadipyl-CoA. 5-Carboxy-2-pentenoyl-CoA + H2O <=> (3S)-3-Hydroxyadipyl-CoA (R06942, EC 4.2.1.17). Catalysed by enoyl-CoA hydratase: H0P51_09075, H0P51_12350, H0P51_22410.
Step 8: (3S)-3-Hydroxyadipyl-CoA => 3-Oxoadipyl-CoA. (3S)-3-Hydroxyadipyl-CoA + NAD+ <=> 3-Oxoadipyl-CoA + NADH + H+ (R06941, EC 1.1.1.157). Catalysed by 3-hydroxybutyryl-CoA dehydrogenase: H0P51_04050, H0P51_06540.
Step 9: 3-Oxoadipyl-CoA => Succinyl-CoA. Reaction R00829. No gene is listed for this step.

Further reactions
3-(2,3-Dihydroxyphenyl)propanoate => 2-Hydroxy-6-oxonona-2,4-diene-1,9-dioate. 3-(2,3-Dihydroxyphenyl)propanoate + Oxygen <=> 2-Hydroxy-6-oxonona-2,4-diene-1,9-dioate (R04376, EC 1.13.11.16). Catalysed by 2,3-dihydroxyphenylpropionate 1,2-dioxygenase: H0P51_24510.
2-Hydroxy-6-oxonona-2,4-diene-1,9-dioate => Succinate + 2-Hydroxy-2,4-pentadienoate. 2-Hydroxy-2,4-pentadienoate + Succinate <=> 2-Hydroxy-6-oxonona-2,4-diene-1,9-dioate + H2O (R02603, EC 3.7.1.14). Catalysed by 2-hydroxy-6-oxonona-2,4-dienedioate hydrolase: H0P51_24245, H0P51_24520.
3-(3-Hydroxyphenyl)propanoic acid => 3-(2,3-Dihydroxyphenyl)propanoate. 3-(3-Hydroxyphenyl)propanoic acid + Oxygen + NADH + H+ <=> 3-(2,3-Dihydroxyphenyl)propanoate + H2O + NAD+ (R06786, EC 1.14.13.127). Catalysed by 3-(3-hydroxy-phenyl)propionate hydroxylase: H0P51_00385, H0P51_01135, H0P51_16110, H0P51_24515.
Phenylpropanoate => cis-3-(Carboxy-ethyl)-3,5-cyclo-hexadiene-1,2-diol. Phenylpropanoate + Oxygen + NADH + H+ <=> cis-3-(Carboxy-ethyl)-3,5-cyclo-hexadiene-1,2-diol + NAD+ (R06782, EC 1.14.12.19). Catalysed by 3-phenylpropionate/trans-cinnamate dioxygenase ferredoxin reductase component: H0P51_02445, H0P51_14185, H0P51_21050; 3-phenylpropionate/trans-cinnamate dioxygenase ferredoxin component: H0P51_21100.
cis-3-(Carboxy-ethyl)-3,5-cyclo-hexadiene-1,2-diol => 3-(2,3-Dihydroxyphenyl)propanoate. cis-3-(Carboxy-ethyl)-3,5-cyclo-hexadiene-1,2-diol + NAD+ <=> 3-(2,3-Dihydroxyphenyl)propanoate + NADH + H+ (R06784, EC 1.3.1.87). Catalysed by 2,3-dihydroxy-2,3-dihydrophenylpropionate dehydrogenase: H0P51_21145.
Phenylpyruvate <=> L-Phenylalanine. L-Phenylalanine + 2-Oxoglutarate <=> Phenylpyruvate + L-Glutamate (R00694, EC 2.6.1.9). Catalysed by histidinol-phosphate aminotransferase: H0P51_03590, H0P51_12980, H0P51_17215, H0P51_27235.
D-Phenylalanine => Phenylpyruvate. D-Phenylalanine + H2O + Quinone <=> Phenylpyruvate + Ammonia + Hydroquinone (R01374, EC 1.4.5.1). Catalysed by D-amino-acid dehydrogenase: H0P51_11840.
Phenylacetaldehyde <=> Phenylacetic acid. Phenylacetaldehyde + NAD+ + H2O <=> Phenylacetic acid + NADH + H+ (R02536, EC 1.2.1.39). Catalysed by phenylacetaldehyde dehydrogenase: H0P51_01260, H0P51_22695.
2-Phenylacetamide => Phenylacetic acid. 2-Phenylacetamide + H2O <=> Phenylacetic acid + Ammonia (R02540, EC 3.5.1.4). Catalysed by amidase: H0P51_00765, H0P51_04640, H0P51_10120, H0P51_18530, H0P51_20900.
L-Phenylalanine => 2-Phenylacetamide. L-Phenylalanine + Oxygen <=> 2-Phenylacetamide + CO2 (R00698, EC 1.11.1.21). Catalysed by catalase-peroxidase: katG (H0P51_15535).
Phenethylamine <=> Phenylacetaldehyde. Phenethylamine + Oxygen + H2O <=> Phenylacetaldehyde + Ammonia + Hydrogen peroxide (R02613, EC 1.4.3.4). Catalysed by monoamine oxidase: H0P51_07015, H0P51_22105, H0P51_27005.

This pathway is Phenylalanine metabolism - Mycobacterium vicinigordonae.
KEGG pathway mgor00360
Class: Metabolism > Amino acid metabolism

Modules complete in this genome
Trans-cinnamate degradation, trans-cinnamate => acetyl-CoA (M00545)
